Entner-Doudoroff pathway in Pseudoduganella lurida

Class: Carbohydrate metabolism. Proteins placed by automatic annotation (unreviewed entries).

Member: phosphogluconate dehydratase (EC 4.2.1.12). Genes: edd (IP91_04211, A0A562QZ70)
  6-phospho-D-gluconate = 2-dehydro-3-deoxy-6-phospho-D-gluconate + H2O [RHEA:17277]
